N(7)-methylguanine-tRNA biosynthesis in Candidatus Synechococcus spongiarum LMB bulk15M

Class: tRNA modification. Proteins placed by automatic annotation (unreviewed entries).

Member: tRNA (guanine(46)-N(7))-methyltransferase (EC 2.1.1.33). Genes: trmB (BV61_02125, A0A1T1D1P1)
  guanosine(46) in tRNA + S-adenosyl-L-methionine = N(7)-methylguanosine(46) in tRNA + S-adenosyl-L-homocysteine [RHEA:42708]
